GDP-alpha-D-mannose biosynthesis in Bicyclus anynana

Class: Nucleotide-sugar biosynthesis. Proteins placed by automatic annotation (unreviewed entries).

Sub-pathway: alpha-D-mannose 1-phosphate from D-fructose 6-phosphate
Step 1 of 2: mannose-6-phosphate isomerase (EC 5.3.1.8). Genes: LOC112057762 (A0A6J1P8M6)
  D-mannose 6-phosphate = D-fructose 6-phosphate [RHEA:12356]
Step 2 of 2: phosphomannomutase (EC 5.4.2.8). Genes: LOC112051444 (A0A6J1NRI0)
  alpha-D-mannose 1-phosphate = D-mannose 6-phosphate [RHEA:11140]

Not placed at a step:
Other members. Genes: LOC112050672 (A0A6J1NNJ6)
